geranyl diphosphate biosynthesis

Organism: Olea europaea var. sylvestris
Source: Oeuropaea_sylvestrisCyc enzyme list, placed on PMN pathways by enzyme name (computationally predicted pathway/genome database)

Identifier: PWY-5122
Synonyms: GPP biosynthesis
Pathway class: All-trans Polyprenyl Diphosphate Biosynthesis
Linked pathways: 3-methylbut-3-en-1-yl diphosphate -> methylerythritol phosphate pathway I
Evidence in the reference record: experimental

Summary (from the reference record of this pathway):
General Information: geranyl diphosphate (geranyl pyrophosphate, GPP) is the universal precursor of several classes of compounds, including the monoterpenes, a diverse group of compounds crucial for numerous biological roles. In plants monoterpenes are involved in defence against herbivores and pathogens, allelopathic interactions and pollination. Monoterpenes are also amongst the most important constituents of flavorings and fragrances for human consumption and can serve as therapeutic agents in human medicine (for review see [PMID 11069698]). GPP is produced by geranyl pyrophosphate synthases which catalyze the condensation of 3-methylbut-3-en-1-yl diphosphate (isopentenyl pyrophosphate, IPP) with prenyl diphosphate (dimethylallyl pyrophosphate, DMAPP) following a head-to-tail mechanism. In plants GPP is synthesized in plastids; IPP and DMAPP originate from the methylerythritol phosphate pathway I.

Reaction steps:
1. prenyl diphosphate + 3-methylbut-3-en-1-yl diphosphate => geranyl diphosphate + diphosphate (EC 2.5.1.1; GPPSYN-RXN)
   enzyme: geranyl diphosphate synthase, encoded by Oeu062587.1, Oeu045086.1, Oeu035786.1, Oeu028954.1, Oeu030960.2, Oeu032719.1, Oeu025974.1, Oeu002783.1, Oeu041816.1, Oeu031384.1

Genes (10): Oeu062587.1, Oeu045086.1, Oeu035786.1, Oeu028954.1, Oeu030960.2, Oeu032719.1, Oeu025974.1, Oeu002783.1, Oeu041816.1, Oeu031384.1
